A KEGG organism pathway
Organism: Caulobacter mirabilis (Prokaryotes > Bacteria > Alphaproteobacteria > Caulobacter)
Projected from a reference pathway through KEGG orthologs, so not all of it need apply to this organism.

## Genes
  CSW64_16025: D-alanine--D-alanine ligase [K01921; EC 6.3.2.4]
  alr (CSW64_15190): alanine racemase [K01775; EC 5.1.1.1]
  alr (CSW64_12965): alanine racemase [K01775; EC 5.1.1.1]
  CSW64_16080: UDP-N-acetylmuramoylalanyl-D-glutamyl-2,6-diaminopimelate--D-alanyl-D-alanine ligase [K01929; EC 6.3.2.10]
  CSW64_16075: phospho-N-acetylmuramoyl-pentapeptide-transferase [K01000; EC 2.7.8.13]
  murG (CSW64_16060): undecaprenyldiphospho-muramoylpentapeptide beta-N-acetylglucosaminyltransferase [K02563; EC 2.4.1.227]

This pathway is Vancomycin resistance - Caulobacter mirabilis.
KEGG pathway cmb01502
Class: Human Diseases > Drug resistance: antimicrobial
